# RNA processing > pre-mRNA splicing > U2-type-intron-specific major spliceosome > U2 small nuclear ribonucleoprotein particle (snRNP) > splicing factor 3A complex

Organism: Utricularia gibba
Source: MapMan bin assignment (PLAZA 5.0)

RNA processing > pre-mRNA splicing > U2-type-intron-specific major spliceosome > U2 small nuclear ribonucleoprotein particle (snRNP) > splicing factor 3A complex > component SF3A1 (2):
unitig_37.g12045 unitig_92.g28193

RNA processing > pre-mRNA splicing > U2-type-intron-specific major spliceosome > U2 small nuclear ribonucleoprotein particle (snRNP) > splicing factor 3A complex > component SF3A2 (1):
- unitig_26.g9238

Identifier: 16.2.1.2.3
Parent bin: RNA processing > pre-mRNA splicing > U2-type-intron-specific major spliceosome > U2 small nuclear ribonucleoprotein particle (snRNP)
Child terms with annotated genes: RNA processing > pre-mRNA splicing > U2-type-intron-specific major spliceosome > U2 small nuclear ribonucleoprotein particle (snRNP) > splicing factor 3A complex > component SF3A1 (2); RNA processing > pre-mRNA splicing > U2-type-intron-specific major spliceosome > U2 small nuclear ribonucleoprotein particle (snRNP) > splicing factor 3A complex > component SF3A2 (1)
